Organism: Geomicrobium halophilum. Proteins placed by automatic annotation (unreviewed entries).

Sub-pathway: AMP from IMP
Step 1 of 2: adenylosuccinate synthase (EC 6.3.4.4). Genes: purA (HNR44_002555, A0A841Q011)
  IMP + L-aspartate + GTP = N(6)-(1,2-dicarboxyethyl)-AMP + GDP + phosphate + 2 H(+) [RHEA:15753]
Step 2 of 2: adenylosuccinate lyase (EC 4.3.2.2). Genes: HNR44_002830 (A0A841PPZ4)
  (2S)-2-[5-amino-1-(5-phospho-beta-D-ribosyl)imidazole-4-carboxamido]succinate = 5-amino-1-(5-phospho-beta-D-ribosyl)imidazole-4-carboxamide + fumarate [RHEA:23920]
  N(6)-(1,2-dicarboxyethyl)-AMP = fumarate + AMP [RHEA:16853]

Pathway: AMP biosynthesis via de novo pathway (purine metabolism) in Geomicrobium halophilum.
